Organism: Corchorus olitorius. Proteins placed by automatic annotation (unreviewed entries).

Sub-pathway: (R)-pantoate from 3-methyl-2-oxobutanoate
Step 1 of 2: 3-methyl-2-oxobutanoate hydroxymethyltransferase (EC 2.1.2.11). Genes: COLO4_12778 (A0A1R3JZU9)
  (6R)-5,10-methylene-5,6,7,8-tetrahydrofolate + 3-methyl-2-oxobutanoate + H2O = 2-dehydropantoate + (6S)-5,6,7,8-tetrahydrofolate [RHEA:11824]

Pathway: (R)-pantothenate biosynthesis (cofactor biosynthesis) in Corchorus olitorius.
